Organism: Solilutibacter silvestris. Proteins placed by automatic annotation (unreviewed entries).

Sub-pathway: IMP from 5-formamido-1-(5-phospho-D-ribosyl)imidazole-4-carboxamide
Step 1 of 1: IMP cyclohydrolase (EC 3.5.4.10); phosphoribosylaminoimidazolecarboxamide formyltransferase (EC 2.1.2.3). Genes: purH (Lysil_0683, A0A2K1Q1Z1)
  IMP + H2O = 5-formamido-1-(5-phospho-D-ribosyl)imidazole-4-carboxamide [RHEA:18445]
  (6R)-10-formyltetrahydrofolate + 5-amino-1-(5-phospho-beta-D-ribosyl)imidazole-4-carboxamide = 5-formamido-1-(5-phospho-D-ribosyl)imidazole-4-carboxamide + (6S)-5,6,7,8-tetrahydrofolate [RHEA:22192]

Sub-pathway: N(1)-(5-phospho-D-ribosyl)glycinamide from 5-phospho-alpha-D-ribose 1-diphosphate
Step 1 of 2: amidophosphoribosyltransferase (EC 2.4.2.14). Genes: purF (Lysil_1230, A0A2K1Q3M3)
  5-phospho-beta-D-ribosylamine + L-glutamate + diphosphate = 5-phospho-alpha-D-ribose 1-diphosphate + L-glutamine + H2O [RHEA:14905]
Step 2 of 2: phosphoribosylamine--glycine ligase (EC 6.3.4.13). Genes: purD (Lysil_0682, A0A2K1Q1Z5)
  5-phospho-beta-D-ribosylamine + glycine + ATP = N(1)-(5-phospho-beta-D-ribosyl)glycinamide + ADP + phosphate + H(+) [RHEA:17453]

Sub-pathway: N(2)-formyl-N(1)-(5-phospho-D-ribosyl)glycinamide from N(1)-(5-phospho-D-ribosyl)glycinamide (10-formyl THF route)
Step 1 of 1: phosphoribosylglycinamide formyltransferase 1 (EC 2.1.2.2). Genes: purN (Lysil_1012, A0A2K1Q2Y8)
  N(1)-(5-phospho-beta-D-ribosyl)glycinamide + (6R)-10-formyltetrahydrofolate = N(2)-formyl-N(1)-(5-phospho-beta-D-ribosyl)glycinamide + (6S)-5,6,7,8-tetrahydrofolate + H(+) [RHEA:15053]

Sub-pathway: N(2)-formyl-N(1)-(5-phospho-D-ribosyl)glycinamide from N(1)-(5-phospho-D-ribosyl)glycinamide (formate route)
Step 1 of 1: phosphoribosylglycinamide formyltransferase 2 (EC 6.3.1.21). Genes: purT (Lysil_1350, A0A2K1Q3Z1)
  N(1)-(5-phospho-beta-D-ribosyl)glycinamide + formate + ATP = N(2)-formyl-N(1)-(5-phospho-beta-D-ribosyl)glycinamide + ADP + phosphate + H(+) [RHEA:24829]

Sub-pathway: 5-amino-1-(5-phospho-D-ribosyl)imidazole from N(2)-formyl-N(1)-(5-phospho-D-ribosyl)glycinamide
Step 1 of 2: phosphoribosylformylglycinamidine synthase (EC 6.3.5.3). Genes: purL (Lysil_0883, A0A2K1Q2J1)
  N(2)-formyl-N(1)-(5-phospho-beta-D-ribosyl)glycinamide + L-glutamine + ATP + H2O = 2-formamido-N(1)-(5-O-phospho-beta-D-ribosyl)acetamidine + L-glutamate + ADP + phosphate + H(+) [RHEA:17129]
Step 2 of 2: phosphoribosylformylglycinamidine cyclo-ligase (EC 6.3.3.1). Genes: purM (Lysil_1013, A0A2K1Q2Y0)
  2-formamido-N(1)-(5-O-phospho-beta-D-ribosyl)acetamidine + ATP = 5-amino-1-(5-phospho-beta-D-ribosyl)imidazole + ADP + phosphate + H(+) [RHEA:23032]

Sub-pathway: 5-amino-1-(5-phospho-D-ribosyl)imidazole-4-carboxylate from 5-amino-1-(5-phospho-D-ribosyl)imidazole (N5-CAIR route)
Step 1 of 2: 5-(carboxyamino)imidazole ribonucleotide synthase (EC 6.3.4.18). Genes: purK (Lysil_1084, A0A2K1Q340)
  5-amino-1-(5-phospho-beta-D-ribosyl)imidazole + hydrogencarbonate + ATP = 5-carboxyamino-1-(5-phospho-D-ribosyl)imidazole + ADP + phosphate + 2 H(+) [RHEA:19317]
Step 2 of 2: 5-(carboxyamino)imidazole ribonucleotide mutase (EC 5.4.99.18). Genes: purE (Lysil_1083, A0A2K1Q342)
  5-carboxyamino-1-(5-phospho-D-ribosyl)imidazole + H(+) = 5-amino-1-(5-phospho-D-ribosyl)imidazole-4-carboxylate [RHEA:13193]

Sub-pathway: 5-amino-1-(5-phospho-D-ribosyl)imidazole-4-carboxamide from 5-amino-1-(5-phospho-D-ribosyl)imidazole-4-carboxylate
Step 1 of 2: phosphoribosylaminoimidazolesuccinocarboxamide synthase (EC 6.3.2.6). Genes: purC (Lysil_0811, A0A2K1Q2C6)
  5-amino-1-(5-phospho-D-ribosyl)imidazole-4-carboxylate + L-aspartate + ATP = (2S)-2-[5-amino-1-(5-phospho-beta-D-ribosyl)imidazole-4-carboxamido]succinate + ADP + phosphate + 2 H(+) [RHEA:22628]
Step 2 of 2: adenylosuccinate lyase (EC 4.3.2.2). Genes: Lysil_2354 (A0A2K1PZF9)
  (2S)-2-[5-amino-1-(5-phospho-beta-D-ribosyl)imidazole-4-carboxamido]succinate = 5-amino-1-(5-phospho-beta-D-ribosyl)imidazole-4-carboxamide + fumarate [RHEA:23920]
  N(6)-(1,2-dicarboxyethyl)-AMP = fumarate + AMP [RHEA:16853]

Pathway: IMP biosynthesis via de novo pathway (purine metabolism) in Solilutibacter silvestris.
